One subsystem of AGORA2 Raoultella ornithinolytica 10 5246, a genome-scale metabolic model of Raoultella ornithinolytica 10 5246, version 2.01: 18 reactions and 7 genes.

reaction | equation | compartment | EC | gene rule | PMID
Hydrolysis of L-alanyl-L-aspartate | L-alanyl-L-aspartate + H2O <-> L-alanine + L-aspartate | cytosol | 3.4.11.23 | (HMPREF9690_RS22140 or HMPREF9690_RS03270) or HMPREF9690_RS23965 or HMPREF9690_RS18205 or HMPREF9690_RS21795 or HMPREF9690_RS18785 or HMPREF9690_RS08255 or HMPREF9690_RS18785 | -
Hydrolysis of L-alanyl-L-glutamine | L-alanyl-L-glutamine + H2O <-> L-alanine + L-glutamine | cytosol | 3.4.11.23 | (HMPREF9690_RS22140 or HMPREF9690_RS03270) or HMPREF9690_RS23965 or HMPREF9690_RS18205 or HMPREF9690_RS21795 or HMPREF9690_RS18785 or HMPREF9690_RS08255 or HMPREF9690_RS18785 | -
Hydrolysis of L-alanyl-L-glutamate | L-alanyl-L-glutamate + H2O <-> L-alanine + L-glutamate | cytosol | 3.4.11.23 | (HMPREF9690_RS22140 or HMPREF9690_RS03270) or HMPREF9690_RS23965 or HMPREF9690_RS18205 or HMPREF9690_RS21795 or HMPREF9690_RS18785 or HMPREF9690_RS08255 or HMPREF9690_RS18785 | -
Hydrolysis of L-alanylglycine | L-alanylglycine + H2O <-> L-alanine + Glycine | cytosol | 3.4.11.23 | (HMPREF9690_RS22140 or HMPREF9690_RS03270) or HMPREF9690_RS23965 or HMPREF9690_RS18205 or HMPREF9690_RS21795 or HMPREF9690_RS18785 or HMPREF9690_RS08255 or HMPREF9690_RS18785 | -
Hydrolysis of L-alanyl-L-histidine | L-alanyl-L-histidine + H2O <-> L-alanine + L-histidine | cytosol | 3.4.11.23 | (HMPREF9690_RS22140 or HMPREF9690_RS03270) or HMPREF9690_RS23965 or HMPREF9690_RS18205 or HMPREF9690_RS21795 or HMPREF9690_RS18785 or HMPREF9690_RS08255 or HMPREF9690_RS18785 | -
Hydrolysis of L-alanyl-L-leucine | L-alanyl-L-leucine + H2O <-> L-alanine + L-leucine | cytosol | 3.4.11.23 | (HMPREF9690_RS22140 or HMPREF9690_RS03270) or HMPREF9690_RS23965 or HMPREF9690_RS18205 or HMPREF9690_RS21795 or HMPREF9690_RS18785 or HMPREF9690_RS08255 or HMPREF9690_RS18785 | -
Hydrolysis of L-alanyl-L-threonine | L-alanyl-L-threonine + H2O <-> L-alanine + L-threonine | cytosol | 3.4.11.23 | (HMPREF9690_RS03270 or HMPREF9690_RS22140) or HMPREF9690_RS23965 or HMPREF9690_RS18205 or HMPREF9690_RS21795 or HMPREF9690_RS18785 or HMPREF9690_RS08255 or HMPREF9690_RS18785 | -
Hydrolysis of L-methionyl-L-alanine | H2O + L-methionyl-L-alanine <-> L-alanine + L-methionine | cytosol | 3.4.11.23 | (HMPREF9690_RS03270 or HMPREF9690_RS22140) or HMPREF9690_RS23965 or HMPREF9690_RS18205 or HMPREF9690_RS21795 or HMPREF9690_RS18785 or HMPREF9690_RS08255 or HMPREF9690_RS18785 | -
Hydrolysis of Glycyl-L-methionine | Glycyl-L-methionine + H2O <-> Glycine + L-methionine | cytosol | 3.4.11.23 | (HMPREF9690_RS03270 or HMPREF9690_RS22140) or HMPREF9690_RS23965 or HMPREF9690_RS18205 or HMPREF9690_RS21795 or HMPREF9690_RS18785 or HMPREF9690_RS08255 or HMPREF9690_RS18785 | -
Hydrolysis of Glycyl-L-asparagine | Glycyl-L-asparagine + H2O <-> L-asparagine + Glycine | cytosol | 3.4.11.23 | (HMPREF9690_RS03270 or HMPREF9690_RS22140) or HMPREF9690_RS23965 or HMPREF9690_RS18205 or HMPREF9690_RS21795 or HMPREF9690_RS18785 or HMPREF9690_RS08255 or HMPREF9690_RS18785 | -
Hydrolysis of Glycyl-L-aspartate | Glycyl-L-aspartate + H2O <-> L-aspartate + Glycine | cytosol | 3.4.11.23 | (HMPREF9690_RS03270 or HMPREF9690_RS22140) or HMPREF9690_RS23965 or HMPREF9690_RS18205 or HMPREF9690_RS21795 or HMPREF9690_RS18785 or HMPREF9690_RS08255 or HMPREF9690_RS18785 | -
Hydrolysis of Glycyl-L-glutamine | Glycyl-L-glutamine + H2O <-> L-glutamine + Glycine | cytosol | 3.4.11.23 | (HMPREF9690_RS03270 or HMPREF9690_RS22140) or HMPREF9690_RS23965 or HMPREF9690_RS18205 or HMPREF9690_RS21795 or HMPREF9690_RS18785 or HMPREF9690_RS08255 or HMPREF9690_RS18785 | -
Hydrolysis of Glycyl-L-glutamate | Glycyl-L-glutamate + H2O <-> L-glutamate + Glycine | cytosol | 3.4.11.23 | (HMPREF9690_RS22140 or HMPREF9690_RS03270) or HMPREF9690_RS23965 or HMPREF9690_RS18205 or HMPREF9690_RS21795 or HMPREF9690_RS18785 or HMPREF9690_RS08255 or HMPREF9690_RS18785 | -
Hydrolysis of Glycylleucine | Glycylleucine + H2O <-> Glycine + L-leucine | cytosol | 3.4.11.2 | (HMPREF9690_RS22140 or HMPREF9690_RS03270) or HMPREF9690_RS23965 or HMPREF9690_RS18205 or HMPREF9690_RS21795 or HMPREF9690_RS18785 or HMPREF9690_RS08255 or HMPREF9690_RS18785 | -
Hydrolysis of Glycylphenylalanine | Glycylphenylalanine + H2O <-> Glycine + L-phenylalanine | cytosol | 3.4.11.2 | (HMPREF9690_RS03270 or HMPREF9690_RS22140) or HMPREF9690_RS23965 or HMPREF9690_RS18205 or HMPREF9690_RS21795 or HMPREF9690_RS18785 or HMPREF9690_RS08255 or HMPREF9690_RS18785 | -
Hydrolysis of Prolylglycine | Glycylproline + H2O <-> Glycine + L-proline | cytosol | 3.4.13.18 | (HMPREF9690_RS03270 or HMPREF9690_RS22140) or HMPREF9690_RS23965 or HMPREF9690_RS18205 or HMPREF9690_RS21795 or HMPREF9690_RS18785 or HMPREF9690_RS08255 or HMPREF9690_RS18785 | -
Hydrolysis of Glycyl-L-tyrosine | Glycyl-L-tyrosine + H2O <-> Glycine + L-tyrosine | cytosol | 3.4.11.23 | (HMPREF9690_RS22140 or HMPREF9690_RS03270) or HMPREF9690_RS23965 or HMPREF9690_RS18205 or HMPREF9690_RS21795 or HMPREF9690_RS18785 or HMPREF9690_RS08255 or HMPREF9690_RS18785 | -
Gly-Cys aminopeptidase | Gly-Cys + H2O -> L-cysteine + Glycine | cytosol | - | (HMPREF9690_RS22140 or HMPREF9690_RS03270) or HMPREF9690_RS23965 or HMPREF9690_RS18205 or HMPREF9690_RS21795 or HMPREF9690_RS18785 or HMPREF9690_RS08255 or HMPREF9690_RS18785 | -

Subsystem: Peptide metabolism